Bacillaene biosynthesis in Paenibacillus methanolicus

Class: Antibiotic biosynthesis. Proteins placed by automatic annotation (unreviewed entries).

Other members. Genes: BCM02_103404 (A0A5S5CEH1), BCM02_102724 (A0A5S5CFS8)
